MapMan bin: Chromatin organisation > DNA methylation > ROS1-mediated DNA demethylation > ROS1-recruitment complex > methylation reader component MBD7
Species: Daucus carota
Database: MapMan bin assignment (PLAZA 5.0)
Identifier: 12.5.3.2.1
Parent bin: Chromatin organisation > DNA methylation > ROS1-mediated DNA demethylation > ROS1-recruitment complex

Genes assigned to this bin (2):
- DCAR_015607
- DCAR_018892
